Amino acid metabolism > amino acid degradation > branched-chain amino acids > branched-chain alpha-keto acid dehydrogenase complex > lipoamide acyltransferase component E2
Lotus japonicus, MapMan bin assignment (MapMan store resource 543)

Identifier: 4.6.7.2.2
Parent bin: Amino acid metabolism > amino acid degradation > branched-chain amino acids > branched-chain alpha-keto acid dehydrogenase complex

Genes assigned to this bin (1):
- lotjagi4g1v0338800
